pentose phosphate pathway (non-oxidative branch)

Organism: Salvia miltiorrhiza Bunge
Source: RedsageCyc enzyme list, placed on PMN pathways by enzyme name (computationally predicted pathway/genome database)

Identifier: NONOXIPENT-PWY
Pathway class: Pentose Phosphate Pathways
Part of: pentose phosphate pathway
Linked pathways: D-ribulose 5-phosphate -> pentose phosphate pathway (oxidative branch) I
Evidence in the reference record: experimental

Summary (from the reference record of this pathway):
General Information: The pentose phosphate pathway is an alternative way of oxidizing glucose. This oxidation is coupled with NADPH synthesis. The pathway has two primary reaction sequences: the pentose phosphate pathway (oxidative branch) I and the pentose phosphate pathway (non-oxidative branch). In the former, β-D-glucose 6-phosphate is oxidized to D-ribulose 5-phosphate; this step is the source of reducing equivalents for biosynthesis reactions in the shape of NADPH. The subsequent non-oxidative portion (the branch represented here) represents a series of transaldolase and transketolase reactions, in which D-ribulose 5-phosphate is converted into β-D-fructofuranose 6-phosphate and D-glyceraldehyde 3-phosphate. As a result this pathway is a source of reducing power and is also important for the conversion of hexoses to pentoses. This pathway is usually understood to be cytosolic. However, it was shown in spinach that the complete set of pentose phosphate pathway enzymes could be found in the chloroplasts of leaf cells, whereas only enzymes covering the first two steps of the pathway could be found in the cytosol [PMID 12228497]. Additional information on the pathway and its enzymatic regulation can be found in.

Reactions in order:
1. D-ribulose 5-phosphate <=> D-xylulose 5-phosphate (EC 5.1.3.1; RIBULP3EPIM-RXN)
   enzyme: ribulose-phosphate 3-epimerase, encoded by SMIL_00022237, SMIL_00008485
2. D-ribulose 5-phosphate <=> D-ribose 5-phosphate (EC 5.3.1.6; RIB5PISOM-RXN)
   enzyme: ribose-5-phosphate isomerase, encoded by SMIL_00017021, SMIL_00024213, SMIL_00011151, SMIL_00025999, SMIL_00003929
3. D-ribose 5-phosphate + D-xylulose 5-phosphate <=> D-sedoheptulose 7-phosphate + D-glyceraldehyde 3-phosphate (EC 2.2.1.1; 1TRANSKETO-RXN)
   enzyme: transketolase, encoded by SMIL_00013641, SMIL_00013642, SMIL_00011393
   follows step 1
4. D-sedoheptulose 7-phosphate + D-glyceraldehyde 3-phosphate <=> β-D-fructofuranose 6-phosphate + D-erythrose 4-phosphate (EC 2.2.1.2; TRANSALDOL-RXN)
   enzyme: transaldolase, encoded by SMIL_00015583, SMIL_00027443, SMIL_00011393
5. D-erythrose 4-phosphate + D-xylulose 5-phosphate <=> β-D-fructofuranose 6-phosphate + D-glyceraldehyde 3-phosphate (EC 2.2.1.1; 2TRANSKETO-RXN)
   enzyme: transketolase, encoded by SMIL_00013641, SMIL_00013642, SMIL_00011393

Genes (12): SMIL_00022237, SMIL_00008485, SMIL_00017021, SMIL_00024213, SMIL_00011151, SMIL_00025999, SMIL_00003929, SMIL_00013641, SMIL_00013642, SMIL_00011393, SMIL_00015583, SMIL_00027443
